A KEGG organism pathway
Organism: Clostridium pasteurianum DSM 525 = ATCC 6013 (Prokaryotes > Bacteria > Clostridia > Clostridium)
Projected from a reference pathway through KEGG orthologs, so not all of it need apply to this organism.

[Reaction sequence 1]
(1) Tetrahydrofolate <=> 5,10-Methylenetetrahydrofolate. 5,10-Methylenetetrahydrofolate + Glycine + H2O <=> Tetrahydrofolate + L-Serine (R00945, EC 2.1.2.1). Catalysed by glycine hydroxymethyltransferase: glyA (CLPA_c22130).
(2) 5,10-Methylenetetrahydrofolate <=> 5,10-Methenyltetrahydrofolate. 5,10-Methylenetetrahydrofolate + NADP+ <=> 5,10-Methenyltetrahydrofolate + NADPH (R01220, EC 1.5.1.5). Catalysed by methylenetetrahydrofolate dehydrogenase (NADP+) / methenyltetrahydrofolate cyclohydrolase: folD (CLPA_c19070).
(3) 5,10-Methenyltetrahydrofolate <=> 10-Formyltetrahydrofolate. 5,10-Methenyltetrahydrofolate + H2O <=> 10-Formyltetrahydrofolate + H+ (R01655, EC 3.5.4.9). Catalysed by methylenetetrahydrofolate dehydrogenase (NADP+) / methenyltetrahydrofolate cyclohydrolase: folD; methenyltetrahydrofolate cyclohydrolase: CLPA_c17200.
(4) 10-Formyltetrahydrofolate <=> Tetrahydrofolate. Tetrahydrofolate + Formate + ATP <=> ADP + Orthophosphate + 10-Formyltetrahydrofolate (R00943, EC 6.3.4.3). Catalysed by formate--tetrahydrofolate ligase: fhs (CLPA_c37250).

[Further reactions]
L-Methionine => S-Adenosyl-L-methionine. Orthophosphate + Diphosphate + S-Adenosyl-L-methionine <=> ATP + L-Methionine + H2O (R00177, EC 2.5.1.6). Catalysed by S-adenosylmethionine synthetase: metK1 (CLPA_c33460), metK2 (CLPA_c35460).
5-Methyltetrahydrofolate <=> Tetrahydrofolate. 5-Methyltetrahydrofolate + L-Homocysteine <=> Tetrahydrofolate + L-Methionine (R00946, EC 2.1.1.13). Catalysed by 5-methyltetrahydrofolate--homocysteine methyltransferase: metH (CLPA_c25080).
Dihydrofolate <=> Tetrahydrofolate. Tetrahydrofolate + NAD+ <=> Dihydrofolate + NADH + H+ (R00936, EC 1.5.1.3). Catalysed by dihydrofolate reductase: dfrA (CLPA_c21970).
Dihydrofolate <=> Tetrahydrofolate. Tetrahydrofolate + NADP+ <=> Dihydrofolate + NADPH + H+ (R00939, EC 1.5.1.3). Catalysed by dihydrofolate reductase: dfrA.
5,10-Methylenetetrahydrofolate <=> Tetrahydrofolate. 5,10-Methylenetetrahydrofolate + dUMP + NADPH + H+ <=> Tetrahydrofolate + dTMP + NADP+ (R06613, EC 2.1.1.148). Catalysed by thymidylate synthase (FAD): thyX (CLPA_c36960).
Folinic acid => 5,10-Methenyltetrahydrofolate. ATP + Folinic acid + H+ <=> ADP + Orthophosphate + 5,10-Methenyltetrahydrofolate (R02301, EC 6.3.3.2). Catalysed by 5-formyltetrahydrofolate cyclo-ligase: CLPA_c26190.
5,10-Methenyltetrahydrofolate => Tetrahydrofolate. 5'-Phosphoribosylglycinamide + 5,10-Methenyltetrahydrofolate + H2O <=> 5'-Phosphoribosyl-N-formylglycinamide + Tetrahydrofolate (R04326, EC 2.1.2.2). Catalysed by phosphoribosylglycinamide formyltransferase 1: purN (CLPA_c24740).
10-Formyltetrahydrofolate <=> Tetrahydrofolate. 10-Formyltetrahydrofolate + 5'-Phosphoribosylglycinamide <=> Tetrahydrofolate + 5'-Phosphoribosyl-N-formylglycinamide (R04325, EC 2.1.2.2). Catalysed by phosphoribosylglycinamide formyltransferase 1: purN.
10-Formyltetrahydrofolate <=> Tetrahydrofolate. 10-Formyltetrahydrofolate + 1-(5'-Phosphoribosyl)-5-amino-4-imidazolecarboxamide <=> Tetrahydrofolate + 1-(5'-Phosphoribosyl)-5-formamido-4-imidazolecarboxamide (R04560, EC 2.1.2.3). Catalysed by phosphoribosylaminoimidazolecarboxamide formyltransferase / IMP cyclohydrolase: purH1 (CLPA_c03710), purH2 (CLPA_c24730).
Folate => Tetrahydrofolate. Tetrahydrofolate + 2 NAD+ <=> Folate + 2 NADH + 2 H+ (R00937, EC 1.5.1.3). Catalysed by dihydrofolate reductase: dfrA.
Folate => Tetrahydrofolate. Tetrahydrofolate + 2 NADP+ <=> Folate + 2 NADPH + 2 H+ (R00940, EC 1.5.1.3). Catalysed by dihydrofolate reductase: dfrA.
Folate <=> Dihydrofolate. Dihydrofolate + NAD+ <=> Folate + NADH + H+ (R02235, EC 1.5.1.3). Catalysed by dihydrofolate reductase: dfrA.
Folate <=> Dihydrofolate. Dihydrofolate + NADP+ <=> Folate + NADPH + H+ (R02236, EC 1.5.1.3). Catalysed by dihydrofolate reductase: dfrA.

[Other genes on the map]
lpd (CLPA_c19680): dihydrolipoyl dehydrogenase [K00382; EC 1.8.1.4]

This pathway is One carbon pool by folate - Clostridium pasteurianum DSM 525 = ATCC 6013.
KEGG pathway cpat00670
Class: Metabolism > Metabolism of cofactors and vitamins

[Modules complete in this genome]
C1-unit interconversion, prokaryotes (M00140)
